Carbohydrate metabolism

Organism: Ipomoea triloba
Source: Plant Reactome R-ITR-2883407; GO: carbohydrate metabolic process (GO:0005975)

Inferred computationally, by protein orthology, from the curated rice pathway; names of forms and residue numbers follow that pathway's proteins.

Parent pathway: Metabolism and regulation
Child pathways:
- CMP-KDO biosynthesis II (from D-arabinose 5-phosphate)
- Cytosolic glycolysis
- Plastid glycolysis
- Calvin cycle
- Dolichyl-diphosphooligosaccharide biosynthesis
- Stachyose biosynthesis
- Cellulose biosynthesis
- Starch biosynthesis
- Sucrose biosynthesis
- GDP-D-rhamnose biosynthesis
- GDP-L-fucose biosynthesis I (from GDP-D-mannose)
- GDP-mannose metabolism
- Peptidoglycan biosynthesis I
- UDP-D-glucuronate biosynthesis (from myo-inositol)
- UDP-D-xylose biosynthesis
- UDP-L-arabinose biosynthesis and transport
- UDP-D-apiose biosynthesis
- Fructan biosynthesis
- Galactose degradation II
- Glycerol degradation I
- Mannose degradation
- Trehalose biosynthesis I
- Trehalose degradation II
- Xylan biosynthesis
- Xyloglucan biosynthesis
- Xylogalacturonan biosynthesis
- Xylose degradation

Members (sub-pathways included) (209): LOC115995616, LOC115995746, LOC115995820, LOC115996273, LOC115996309, LOC115996548, LOC115996551, LOC115996572, LOC115996603, LOC115996747, LOC115996773, LOC115996785, LOC115997142, LOC115997206, LOC115998004, LOC115998079, LOC115998146, LOC115999029, LOC115999040, LOC115999157, LOC115999283, LOC115999431, LOC115999660, LOC115999733, LOC115999814, LOC115999881, LOC116000266, LOC116000373, LOC116000382, LOC116000460, LOC116000520, LOC116000811, LOC116002130, LOC116002183, LOC116002744, LOC116004663, LOC116004966, LOC116005340, LOC116005484, LOC116005516, LOC116006019, LOC116006091, LOC116006177, LOC116006220, LOC116006445, LOC116006678, LOC116006740, LOC116006957, LOC116006964, LOC116007089, LOC116007209, LOC116007270, LOC116007400, LOC116007629, LOC116009158, LOC116009286, LOC116009644, LOC116009781, LOC116009826, LOC116009928, LOC116010202, LOC116010377, LOC116010405, LOC116010665, LOC116011334, LOC116011461, LOC116011882, LOC116012015, LOC116012071, LOC116012218, LOC116012556, LOC116012605, LOC116012746, LOC116012798, LOC116013290, LOC116013365, LOC116013404, LOC116013405, LOC116013459, LOC116013517, LOC116013897, LOC116014196, LOC116014198, LOC116014210, LOC116014919, LOC116014935, LOC116015406, LOC116015521, LOC116016687, LOC116016719, LOC116016844, LOC116016881, LOC116016943, LOC116017058, LOC116017109, LOC116017694, LOC116017728, LOC116018777, LOC116018849, LOC116018975, LOC116019121, LOC116019127, LOC116019162, LOC116019386, LOC116020738, LOC116020876, LOC116021047, LOC116021268, LOC116021819, LOC116022103, LOC116022108, LOC116022148, LOC116022167, LOC116022168, LOC116022184, LOC116022192, LOC116022297, LOC116022397, LOC116022411, LOC116022606, LOC116022888, LOC116023029, LOC116023033, LOC116024027, LOC116024657, LOC116024803, LOC116024863, LOC116025153, LOC116025278, LOC116025305, LOC116025358, LOC116025473, LOC116025537, LOC116025713, LOC116025797, LOC116026267, LOC116026612, LOC116027114, LOC116027234, LOC116027325, LOC116027332, LOC116027359, LOC116027456, LOC116027624, LOC116027694, LOC116027733, LOC116027735, LOC116027948, LOC116028096, LOC116028146, LOC116028580, LOC116028602, LOC116028665, LOC116028666, LOC116028924, LOC116029462, LOC116029626, LOC116029931, LOC116029979, LOC116030048, LOC116030136, LOC116030432, LOC116030563, LOC116031225, LOC116031363, LOC116031530, LOC116031650, LOC116031865, LOC116031893, LOC116031969, LOC116032139, LOC116032161, LOC116032187, LOC116032215, LOC116032534, LOC116032742, LOC116032760, LOC116032833, LOC116032846, itb01g06160, itb02g21220, itb03g00160, itb03g13940, itb03g15750, itb03g21830, itb04g01470, itb04g01480, itb04g25940, itb05g04670, itb05g07500, itb05g14420, itb06g24890, itb06g24910, itb07g11350, itb07g21630, itb08g14640, itb09g17690, itb09g19230, itb09g30410, itb10g16330, itb12g04720, itb12g21670, itb12g23480, itb13g06890, itb13g23180, itb14g13510, itb15g00840, itb15g07990, itb15g20090